# Riboflavin metabolism - Mugil cephalus (flathead mullet)
KEGG pathway mcep00740
Organism: Mugil cephalus (flathead mullet) (Eukaryotes > Animals > Fishes > other Teleostei)
The steps and any description are KEGG's general ones. This genome's genes are matched to them by orthology.
Class: Metabolism > Metabolism of cofactors and vitamins

Reactions:
* Riboflavin => FMN. ATP + Riboflavin <=> ADP + FMN (R00549, EC 2.7.1.26). Catalysed by riboflavin kinase: 125012222, rfk (125012578).
* FMN => FAD. ATP + FMN <=> Diphosphate + FAD (R00161, EC 2.7.7.2). Catalysed by FAD synthetase: flad1 (125016031).
* FMN => Riboflavin. FMN + H2O <=> Riboflavin + Orthophosphate (R00548, EC 3.1.3.2). Catalysed by tartrate-resistant acid phosphatase type 5: acp5b (124996028), acp5a (125004192); low molecular weight phosphotyrosine protein phosphatase: acp1 (124999396); lysosomal acid phosphatase: 125000796, 125000799.
* Riboflavin => Reduced riboflavin. Reduced riboflavin + NADP+ <=> Riboflavin + NADPH + H+ (R05707, EC 1.5.1.30). Catalysed by biliverdin reductase / flavin reductase: blvrb (125012958).
* FAD => FMN. FAD + H2O <=> AMP + FMN (R00160, EC 3.6.1.9). Catalysed by ectonucleotide pyrophosphatase/phosphodiesterase family member 1/3: enpp1 (124999438), 125019750.
* FAD => FADH2. FAD + NADPH + H+ <=> FADH2 + NADP+ (R09520, EC 1.5.1.30). Catalysed by biliverdin reductase / flavin reductase: blvrb.

Compounds on the reference map, across all species:
FAD; GTP; FMN; D-Ribulose 5-phosphate; Dimethylallyl diphosphate; Riboflavin; Ribitol; Reduced riboflavin; 5-Amino-6-(5'-phosphoribosylamino)uracil; 2,5-Diamino-6-(5-phospho-D-ribosylamino)pyrimidin-4(3H)-one; FADH2; Prenol; Lumichrome; Reduced FMN; Dimethylbenzimidazole; 6,7-Dimethyl-8-(D-ribityl)lumazine; 5-Amino-6-(5'-phospho-D-ribitylamino)uracil; 5-Amino-6-(1-D-ribitylamino)uracil; 7-Hydroxy-6-methyl-8-ribityllumazine; L-3,4-Dihydroxybutan-2-one 4-phosphate; 2-Amino-5-formylamino-6-(5-phospho-D-ribosylamino)pyrimidin-4(3H)-one; 2,5-Diamino-6-(5-phospho-D-ribitylamino)pyrimidin-4(3H)-one; Dimethylallyl phosphate; Prenylated FMNH2

Related pathways:
* Pentose phosphate pathway; Pentose and glucuronate interconversions; Purine metabolism; Porphyrin metabolism; Terpenoid backbone biosynthesis
